A KEGG organism pathway
Organism: Bombiscardovia nodaiensis (Prokaryotes > Bacteria > Actinomycetota > Bombiscardovia)
Projected from a reference pathway through KEGG orthologs, so not all of it need apply to this organism.
Only part of this genome's gene assignments is listed here.

Reactions
Dolichyl phosphate D-mannose + [Protein]-L-serine => (Man)1 (Ser/Thr)1. Dolichyl phosphate D-mannose + [Protein]-L-serine <=> Dolichyl phosphate + G13027 (R07620, EC 2.4.1.109). Catalysed by dolichyl-phosphate-mannose-protein mannosyltransferase: KIM372_01990.

The pathway described above: Mannose type O-glycan biosynthesis - Bombiscardovia nodaiensis
KEGG pathway bnk00515
Class: Metabolism > Glycan biosynthesis and metabolism

Biosynthesis of mammalian O-mannosyl glycans is initiated by the transfer of mannose from mannose-P-Dol to serine or threonine residue, followed by extensions with N-acetylglucosamine (GlcNAc) and galactose (Gal) to generate core M1, M2 and M3 glycans. Core M1 and M2 glycans can then be further attached by fucose residues, sialic acid terminals and sulfatded glucuroinc acid terminals. Core M3 glycan is involved in the synthesis of alpha-dystroglycan, a heavily glycosylated protein found in muscle and brain tissues. Core M3 glycan contains a tandem repeat of ribitol 5-phosphate (Rbo5P) and -alpha3-GlcA-beta3-Xyl- repeating structures. Defects of genes encoding core glycans and modified core M3 glycans are associated with various congenital diseases, such as muscular dystrophies caused by reduced O-mannosylation of alpha-dystroglycan in skeletal muscles.
